Phospholipid biosynthesis in Tropheryma whipplei Twist

Genome GCF_000007485.1 (Actinomycetota); 4 of 8 orthologous groups present.

- PlsC, 1-acyl-sn-glycerol-3-phosphate acyltransferase (COG0204; EC 2.3.1.51): TWT_RS01330 (WP_033799912.1, 217 aa), TWT_RS02890 (WP_011102619.1, 241 aa)
- CdsA, CDP-diglyceride synthetase (COG0575; EC 2.7.7.41): TWT_RS02555 (WP_011102577.1, 280 aa)
- Cls, Phosphatidylserine/phosphatidylglycerophosphate/cardiolipin synthase (COG1502; EC 2.7.8.8): TWT_RS00360 (WP_011102318.1, 498 aa)
- PgsA, Phosphatidylglycerophosphate synthase (COG0558; EC 2.7.8.5): TWT_RS03475 (WP_011096571.1, 201 aa)
Not found in this genome: PlsB (COG2937), Psd (COG0688), PgpA (COG1267), PgpB (COG0671)
